Protein sumoylation in Peromyscus maniculatus bairdii

Class: Protein modification. Proteins placed by automatic annotation (unreviewed entries).

Other members. Genes: Pias1 (A0A6I9L4I6), Nsmce2 (A0A6I9LUM6), ENSPEMG00000000201.2 (A0A8C8SY03), ENSPEMG00000003331.2 (A0A8C8T435), ENSPEMG00000021214.2 (A0A8C8U2N5), ENSPEMG00000022220.2 (A0A8C8U3G5)
